Organism: Dialister micraerophilus DSM 19965. Proteins placed by automatic annotation (unreviewed entries).

Member: ribonucleoside-diphosphate reductase (EC 1.17.4.1). Genes: nrdE (HMPREF9083_0613, F2BWP5), nrdF (HMPREF9083_0615, F2BWP7)
  a 2'-deoxyribonucleoside 5'-diphosphate + [thioredoxin]-disulfide + H2O = a ribonucleoside 5'-diphosphate + [thioredoxin]-dithiol [RHEA:23252]

Pathway: DNA replication (genetic information processing) in Dialister micraerophilus DSM 19965.
